Hydrolases: acting on carbon-nitrogen bonds, other than peptide bonds (EC 3.5) in the metabolic network rhea_YEAST of Saccharomyces cerevisiae (strain ATCC 204508 / S288c) (Baker's yeast)

- glutaminase: L-glutamine + H2O <=> NH4(+) + L-glutamate [generic compartment 1]. Genes: CPA1 or URA2 or HIS7 or SNO1 or SNO2 or SNO3. EC 3.5.1.2, 4.3.3.6, 6.3.5.5
- nicotinamidase: nicotinamide + H2O <=> nicotinate + NH4(+) [generic compartment 1]. Genes: PNC1. EC 3.5.1.19
- aminopyrimidine aminohydrolase: 4-amino-5-hydroxymethyl-2-methylpyrimidine + H(+) + 5-(2-hydroxyethyl)-4-methylthiazole <=> thiamine + H2O [generic compartment 1]. Genes: THI20. EC 3.5.99.2
- allantoinase: H(+) + allantoate <=> (S)-allantoin + H2O [generic compartment 1]. Genes: DAL1. EC 3.5.2.5
- ceramidase: hexadecanoate + sphinganine <=> N-hexadecanoylsphinganine + H2O [generic compartment 1]. Genes: YDC1 or YPC1. EC 3.5.1.23
- guanine deaminase: xanthine + NH4(+) <=> H(+) + guanine + H2O [generic compartment 1]. Genes: GUD1. EC 3.5.4.3
- phosphoribosyl-AMP cyclohydrolase: 1-(5-phospho-beta-D-ribosyl)-5-[(5-phospho-beta-D-ribosylamino)methylideneamino]imidazole-4-carboxamide <=> 1-(5-phospho-beta-D-ribosyl)-5'-AMP + H2O [generic compartment 1]. Genes: HIS4. EC 3.5.4.19
- adenine deaminase: adenine + H(+) + H2O <=> NH4(+) + hypoxanthine [generic compartment 1]. Genes: AAH1. EC 3.5.4.2
- dCMP deaminase: H(+) + dCMP + H2O <=> dUMP + NH4(+) [generic compartment 1]. Genes: DCD1. EC 3.5.4.12
- N-acetylglucosaminylphosphatidylinositol deacetylase: a 6-(alpha-D-glucosaminyl)-1-(1,2-diacyl-sn-glycero-3-phospho)-1D-myo-inositol + acetate <=> a 6-(N-acetyl-alpha-D-glucosaminyl)-1-(1,2-diacyl-sn-glycero-3-phospho)-1D-myo-inositol + H2O [generic compartment 1]. Genes: GPI12. EC 3.5.1.89
- omega-amidase: a monoamide of a dicarboxylate + H2O <=> NH4(+) + a dicarboxylate [generic compartment 1]. Genes: NIT3. EC 3.5.1.3
- amidase: NH4(+) + a monocarboxylate <=> a monocarboxylic acid amide + H2O [generic compartment 1]. Genes: AMD2. EC 3.5.1.4
- tRNA(adenine(34)) deaminase: adenosine(34) in tRNA + H2O <=> inosine(34) in tRNA + NH4(+) [generic compartment 1]. Genes: TAD2. EC 3.5.4.33
- tRNA(Ala)(adenine(37)) deaminase: adenosine(37) in tRNA(Ala) + H2O <=> inosine(37) in tRNA(Ala) + NH4(+) [generic compartment 1]. Genes: TAD1. EC 3.5.4.34
- deaminated glutathione amidase: L-cysteinylglycine + 2-oxoglutarate <=> N-(4-oxoglutaryl)-L-cysteinylglycine + H2O [generic compartment 1]. Genes: NIT2. EC 3.5.1.128
- histone deacetylase: N(6)-acetyl-L-lysyl-[histone] + H2O <=> L-lysyl-[histone] + acetate [generic compartment 1]. Genes: HDA1 or HOS1 or HOS2 or HOS3 or RPD3. EC 3.5.1.98
- IMP cyclohydrolase: IMP + H2O <=> 5-formamido-1-(5-phospho-D-ribosyl)imidazole-4-carboxamide [generic compartment 1]. Genes: ADE16 or ADE17. EC 3.5.4.10, 2.1.2.3
- methenyltetrahydrofolate cyclohydrolase: (6R)-10-formyltetrahydrofolate + H(+) <=> (6R)-5,10-methenyltetrahydrofolate + H2O [generic compartment 1]. Genes: ADE3 or MIS1. EC 3.5.4.9
- AMP deaminase: IMP + NH4(+) <=> AMP + H(+) + H2O [generic compartment 1]. Genes: AMD1. EC 3.5.4.6
- 5-oxoprolinase (ATP-hydrolyzing): ADP + H(+) + L-glutamate + phosphate <=> ATP + 5-oxo-L-proline + 2 H2O [generic compartment 1]. Genes: OXP1. EC 3.5.2.9
- arylformamidase: N-formyl-L-kynurenine + H2O <=> H(+) + formate + L-kynurenine [generic compartment 1]. Genes: BNA7. EC 3.5.1.9
- cytosine deaminase: uracil + NH4(+) <=> H(+) + cytosine + H2O [generic compartment 1]. Genes: FCY1. EC 3.5.4.1
- GTP cyclohydrolase II: GTP + 4 H2O <=> 2,5-diamino-6-hydroxy-4-(5-phosphoribosylamino)-pyrimidine + 3 H(+) + formate + 2 phosphate [generic compartment 1]. Genes: RIB1. EC 3.5.4.25
- diaminohydroxyphosphoribosylaminopyrimidine deaminase: 2,5-diamino-6-hydroxy-4-(5-phosphoribosylamino)-pyrimidine + H(+) + H2O <=> 5-amino-6-(5-phospho-D-ribosylamino)uracil + NH4(+) [generic compartment 1]. Genes: RIB2. EC 3.5.4.26
- GTP cyclohydrolase I: GTP + H2O <=> 7,8-dihydroneopterin 3'-triphosphate + H(+) + formate [generic compartment 1]. Genes: FOL2. EC 3.5.4.16
- cytidine deaminase: uridine + NH4(+) <=> cytidine + H(+) + H2O [generic compartment 1]. Genes: CDD1. EC 3.5.4.5
- asparaginase: L-asparagine + H2O <=> L-aspartate + NH4(+) [generic compartment 1]. Genes: ASP3-1 or ASP3-2 or ASP3-3 or ASP3-4 or ASP1. EC 3.5.1.1
- allantoicase: urea + (S)-ureidoglycolate <=> allantoate + H2O [generic compartment 1]. Genes: DAL2. EC 3.5.3.4
- allophanate hydrolase: urea-1-carboxylate + 3 H(+) + H2O <=> 2 CO2 + 2 NH4(+) [generic compartment 1]. Genes: DUR12. EC 3.5.1.54
- arginase: urea + L-ornithine <=> L-arginine + H2O [generic compartment 1]. Genes: CAR1. EC 3.5.3.1
- cytidine deaminase: H(+) + 2'-deoxycytidine + H2O <=> 2'-deoxyuridine + NH4(+) [generic compartment 1]. Genes: CDD1. EC 3.5.4.5
- dihydroorotase: (S)-dihydroorotate + H2O <=> N-carbamoyl-L-aspartate + H(+) [generic compartment 1]. Genes: URA4. EC 3.5.2.3
